A KEGG organism pathway
Organism: Castor canadensis (American beaver) (Eukaryotes > Animals > Mammals > Rodents)
Derived from the reference map by orthology, which does not show that the pathway is active here.

[Reaction sequence 1]
(1) Acyl-CoA + Acetyl-CoA => 3-Oxoacyl-CoA. Acyl-CoA + Acetyl-CoA <=> CoA + 3-Oxoacyl-CoA (R00391, EC 2.3.1.16). Catalysed by acetyl-CoA acyltransferase 2: Acaa2 (109698177); acetyl-CoA acyltransferase: Hadhb (109685833).
(2) 3-Oxoacyl-CoA <=> (3S)-3-Hydroxyacyl-CoA. (3S)-3-Hydroxyacyl-CoA + NAD+ <=> 3-Oxoacyl-CoA + NADH + H+ (R01778, EC 1.1.1.211, 1.1.1.35). Catalysed by 3-hydroxyacyl-CoA dehydrogenase: Hadh (109684305); enoyl-CoA hydratase / long-chain 3-hydroxyacyl-CoA dehydrogenase: Hadha (109685831).
(3) (3S)-3-Hydroxyacyl-CoA <=> trans-2,3-Dehydroacyl-CoA. (3S)-3-Hydroxyacyl-CoA <=> trans-2,3-Dehydroacyl-CoA + H2O (R02685, EC 4.2.1.17). Catalysed by enoyl-CoA hydratase: Echs1 (109698398); enoyl-CoA hydratase / long-chain 3-hydroxyacyl-CoA dehydrogenase: Hadha.
(4) trans-2,3-Dehydroacyl-CoA => Acyl-CoA. Acyl-CoA + NADP+ <=> trans-2,3-Dehydroacyl-CoA + NADPH + H+ (R07162, EC 1.3.1.38). Catalysed by mitochondrial enoyl-[acyl-carrier protein] reductase / trans-2-enoyl-CoA reductase: Mecr (109682919).
(5) From the substrate of step 1: Butanoyl-CoA + Acetyl-CoA => 3-Oxohexanoyl-CoA. Acetyl-CoA + Butanoyl-CoA <=> CoA + 3-Oxohexanoyl-CoA (R01177, EC 2.3.1.16). Catalysed by acetyl-CoA acyltransferase 2: Acaa2; acetyl-CoA acyltransferase: Hadhb.
(6) 3-Oxohexanoyl-CoA <=> (S)-Hydroxyhexanoyl-CoA. (S)-Hydroxyhexanoyl-CoA + NAD+ <=> 3-Oxohexanoyl-CoA + NADH + H+ (R04748, EC 1.1.1.211, 1.1.1.35). Catalysed by 3-hydroxyacyl-CoA dehydrogenase: Hadh; enoyl-CoA hydratase / long-chain 3-hydroxyacyl-CoA dehydrogenase: Hadha.
(7) (S)-Hydroxyhexanoyl-CoA <=> trans-Hex-2-enoyl-CoA. (S)-Hydroxyhexanoyl-CoA <=> trans-Hex-2-enoyl-CoA + H2O (R04749, EC 4.2.1.17). Catalysed by enoyl-CoA hydratase: Echs1; enoyl-CoA hydratase / long-chain 3-hydroxyacyl-CoA dehydrogenase: Hadha.
(8) trans-Hex-2-enoyl-CoA => Hexanoyl-CoA. trans-Hex-2-enoyl-CoA + NADPH + H+ <=> Hexanoyl-CoA + NADP+ (R06985, EC 1.3.1.38). Catalysed by mitochondrial enoyl-[acyl-carrier protein] reductase / trans-2-enoyl-CoA reductase: Mecr.
(9) Hexanoyl-CoA + Acetyl-CoA => 3-Oxooctanoyl-CoA. Hexanoyl-CoA + Acetyl-CoA <=> CoA + 3-Oxooctanoyl-CoA (R04747, EC 2.3.1.16). Catalysed by acetyl-CoA acyltransferase 2: Acaa2; acetyl-CoA acyltransferase: Hadhb.
(10) 3-Oxooctanoyl-CoA <=> (S)-3-Hydroxyoctanoyl-CoA. (S)-3-Hydroxyoctanoyl-CoA + NAD+ <=> 3-Oxooctanoyl-CoA + NADH + H+ (R04745, EC 1.1.1.211, 1.1.1.35). Catalysed by 3-hydroxyacyl-CoA dehydrogenase: Hadh; enoyl-CoA hydratase / long-chain 3-hydroxyacyl-CoA dehydrogenase: Hadha.
(11) (S)-3-Hydroxyoctanoyl-CoA <=> trans-Oct-2-enoyl-CoA. (S)-3-Hydroxyoctanoyl-CoA <=> trans-Oct-2-enoyl-CoA + H2O (R04746, EC 4.2.1.17). Catalysed by enoyl-CoA hydratase: Echs1; enoyl-CoA hydratase / long-chain 3-hydroxyacyl-CoA dehydrogenase: Hadha.
(12) trans-Oct-2-enoyl-CoA => Octanoyl-CoA. Octanoyl-CoA + NADP+ <=> trans-Oct-2-enoyl-CoA + NADPH + H+ (R03776, EC 1.3.1.38). Catalysed by mitochondrial enoyl-[acyl-carrier protein] reductase / trans-2-enoyl-CoA reductase: Mecr.
(13) Octanoyl-CoA + Acetyl-CoA => 3-Oxodecanoyl-CoA. Octanoyl-CoA + Acetyl-CoA <=> CoA + 3-Oxodecanoyl-CoA (R03778, EC 2.3.1.16). Catalysed by acetyl-CoA acyltransferase 2: Acaa2; acetyl-CoA acyltransferase: Hadhb.
(14) 3-Oxodecanoyl-CoA <=> (S)-Hydroxydecanoyl-CoA. (S)-Hydroxydecanoyl-CoA + NAD+ <=> 3-Oxodecanoyl-CoA + NADH + H+ (R04743, EC 1.1.1.211, 1.1.1.35). Catalysed by 3-hydroxyacyl-CoA dehydrogenase: Hadh; enoyl-CoA hydratase / long-chain 3-hydroxyacyl-CoA dehydrogenase: Hadha.
(15) (S)-Hydroxydecanoyl-CoA <=> trans-Dec-2-enoyl-CoA. (S)-Hydroxydecanoyl-CoA <=> trans-Dec-2-enoyl-CoA + H2O (R04744, EC 4.2.1.17). Catalysed by enoyl-CoA hydratase: Echs1; enoyl-CoA hydratase / long-chain 3-hydroxyacyl-CoA dehydrogenase: Hadha.
(16) trans-Dec-2-enoyl-CoA => Decanoyl-CoA. Decanoyl-CoA + NADP+ <=> trans-Dec-2-enoyl-CoA + NADPH + H+ (R04753, EC 1.3.1.38). Catalysed by mitochondrial enoyl-[acyl-carrier protein] reductase / trans-2-enoyl-CoA reductase: Mecr.
(17) Decanoyl-CoA + Acetyl-CoA => 3-Oxododecanoyl-CoA. Decanoyl-CoA + Acetyl-CoA <=> CoA + 3-Oxododecanoyl-CoA (R04742, EC 2.3.1.16). Catalysed by acetyl-CoA acyltransferase 2: Acaa2; acetyl-CoA acyltransferase: Hadhb.
(18) 3-Oxododecanoyl-CoA <=> (S)-3-Hydroxydodecanoyl-CoA. (S)-3-Hydroxydodecanoyl-CoA + NAD+ <=> 3-Oxododecanoyl-CoA + NADH + H+ (R04741, EC 1.1.1.211, 1.1.1.35). Catalysed by 3-hydroxyacyl-CoA dehydrogenase: Hadh; enoyl-CoA hydratase / long-chain 3-hydroxyacyl-CoA dehydrogenase: Hadha.
(19) (S)-3-Hydroxydodecanoyl-CoA <=> 2-trans-Dodecenoyl-CoA. (S)-3-Hydroxydodecanoyl-CoA <=> 2-trans-Dodecenoyl-CoA + H2O (R04170, EC 4.2.1.17). Catalysed by enoyl-CoA hydratase: Echs1; enoyl-CoA hydratase / long-chain 3-hydroxyacyl-CoA dehydrogenase: Hadha.
(20) 2-trans-Dodecenoyl-CoA => Lauroyl-CoA. Lauroyl-CoA + NADP+ <=> 2-trans-Dodecenoyl-CoA + NADPH + H+ (R03856, EC 1.3.1.38). Catalysed by mitochondrial enoyl-[acyl-carrier protein] reductase / trans-2-enoyl-CoA reductase: Mecr.
(21) Lauroyl-CoA + Acetyl-CoA => 3-Oxotetradecanoyl-CoA. Lauroyl-CoA + Acetyl-CoA <=> CoA + 3-Oxotetradecanoyl-CoA (R03858, EC 2.3.1.16). Catalysed by acetyl-CoA acyltransferase 2: Acaa2; acetyl-CoA acyltransferase: Hadhb.
(22) 3-Oxotetradecanoyl-CoA <=> (S)-3-Hydroxytetradecanoyl-CoA. (S)-3-Hydroxytetradecanoyl-CoA + NAD+ <=> 3-Oxotetradecanoyl-CoA + NADH (R04739, EC 1.1.1.211, 1.1.1.35). Catalysed by 3-hydroxyacyl-CoA dehydrogenase: Hadh; enoyl-CoA hydratase / long-chain 3-hydroxyacyl-CoA dehydrogenase: Hadha.
(23) (S)-3-Hydroxytetradecanoyl-CoA <=> trans-Tetradec-2-enoyl-CoA. (S)-3-Hydroxytetradecanoyl-CoA <=> trans-Tetradec-2-enoyl-CoA + H2O (R04740, EC 4.2.1.17). Catalysed by enoyl-CoA hydratase: Echs1; enoyl-CoA hydratase / long-chain 3-hydroxyacyl-CoA dehydrogenase: Hadha.
(24) trans-Tetradec-2-enoyl-CoA => Tetradecanoyl-CoA. Tetradecanoyl-CoA + NADP+ <=> trans-Tetradec-2-enoyl-CoA + NADPH + H+ (R03989, EC 1.3.1.38). Catalysed by mitochondrial enoyl-[acyl-carrier protein] reductase / trans-2-enoyl-CoA reductase: Mecr.
(25) Tetradecanoyl-CoA + Acetyl-CoA => 3-Oxopalmitoyl-CoA. Tetradecanoyl-CoA + Acetyl-CoA <=> CoA + 3-Oxopalmitoyl-CoA (R03991, EC 2.3.1.16). Catalysed by acetyl-CoA acyltransferase 2: Acaa2; acetyl-CoA acyltransferase: Hadhb.
(26) 3-Oxopalmitoyl-CoA <=> (S)-3-Hydroxyhexadecanoyl-CoA. (S)-3-Hydroxyhexadecanoyl-CoA + NAD+ <=> 3-Oxopalmitoyl-CoA + NADH + H+ (R04737, EC 1.1.1.211, 1.1.1.35). Catalysed by 3-hydroxyacyl-CoA dehydrogenase: Hadh; enoyl-CoA hydratase / long-chain 3-hydroxyacyl-CoA dehydrogenase: Hadha.
(27) (S)-3-Hydroxyhexadecanoyl-CoA <=> trans-Hexadec-2-enoyl-CoA. (S)-3-Hydroxyhexadecanoyl-CoA <=> trans-Hexadec-2-enoyl-CoA + H2O (R04738, EC 4.2.1.17). Catalysed by enoyl-CoA hydratase: Echs1; enoyl-CoA hydratase / long-chain 3-hydroxyacyl-CoA dehydrogenase: Hadha.
(28) trans-Hexadec-2-enoyl-CoA => Palmitoyl-CoA. Palmitoyl-CoA + NADP+ <=> trans-Hexadec-2-enoyl-CoA + NADPH + H+ (R01278, EC 1.3.1.38). Catalysed by mitochondrial enoyl-[acyl-carrier protein] reductase / trans-2-enoyl-CoA reductase: Mecr.

[Further reactions]
  Palmitoyl-CoA => Hexadecanoic acid. Palmitoyl-CoA + H2O <=> CoA + Hexadecanoic acid (R01274, EC 3.1.2.2, 3.1.2.22). Catalysed by acyl-coenzyme A thioesterase 1/2/4: 109688392, 109688393, 109688395, 109691363, 109691364; palmitoyl-protein thioesterase: Ppt2 (109690406), Ppt1 (109691574); acyl-coenzyme A thioesterase 7: Acot7 (109688362).
  Malonyl-CoA + Very-long-chain acyl-CoA => Very-long-chain 3-oxoacyl-CoA. Very-long-chain acyl-CoA + Malonyl-CoA <=> Very-long-chain 3-oxoacyl-CoA + CO2 + CoA (R10825, EC 2.3.1.199). Catalysed by elongation of very long chain fatty acids protein 6: Elovl6 (109700926); elongation of very long chain fatty acids protein 2: Elovl2 (109678157); elongation of very long chain fatty acids protein 5: Elovl5 (109696848); elongation of very long chain fatty acids protein 1: Elovl1 (109694041); elongation of very long chain fatty acids protein 3: Elovl3 (109691307); elongation of very long chain fatty acids protein 4: Elovl4 (109698009); elongation of very long chain fatty acids protein 7: Elovl7 (109702323).
  Very-long-chain 3-oxoacyl-CoA => Very-long-chain (3R)-3-hydroxyacyl-CoA. Very-long-chain (3R)-3-hydroxyacyl-CoA + NADP+ <=> Very-long-chain 3-oxoacyl-CoA + NADPH + H+ (R10826, EC 1.1.1.330). Catalysed by 17beta-estradiol 17-dehydrogenase / very-long-chain 3-oxoacyl-CoA reductase: Hsd17b12 (109700741).
  Very-long-chain (3R)-3-hydroxyacyl-CoA => Very-long-chain trans-2,3-dehydroacyl-CoA. Very-long-chain (3R)-3-hydroxyacyl-CoA <=> Very-long-chain trans-2,3-dehydroacyl-CoA + H2O (R10827, EC 4.2.1.134). Catalysed by very-long-chain (3R)-3-hydroxyacyl-CoA dehydratase: Hacd3 (109692334), Hacd4 (109697197), Hacd1 (109697405), Hacd2 (109701080).
  Very-long-chain trans-2,3-dehydroacyl-CoA => Long-chain acyl-CoA. Very-long-chain acyl-CoA + NADP+ <=> Very-long-chain trans-2,3-dehydroacyl-CoA + NADPH + H+ (R10828, EC 1.3.1.93). Catalysed by very-long-chain enoyl-CoA reductase: Tecr (109686636).
  Long-chain acyl-CoA => Long-chain fatty acid. Long-chain acyl-CoA + H2O <=> Long-chain fatty acid + CoA (R09450, EC 3.1.2.2). Catalysed by acyl-coenzyme A thioesterase 1/2/4: 109688392, 109688393, 109688395, 109691363, 109691364; acyl-coenzyme A thioesterase THEM4: Them4 (109696693); acyl-coenzyme A thioesterase 7: Acot7; acyl-coenzyme A thioesterase THEM5: Them5 (109696697); acyl-coenzyme A thioesterase MBLAC2: Mblac2 (109681686).

Name of this pathway: Fatty acid elongation - Castor canadensis (American beaver)
KEGG pathway ccan00062
Class: Metabolism > Lipid metabolism

[Modules complete in this genome]
  Fatty acid elongation in endoplasmic reticulum (M00415)
  Fatty acid elongation in mitochondria (M00085)
